Organism: Lepidothrix coronata. Proteins placed by automatic annotation (unreviewed entries).

Member: N-acetylglucosaminylphosphatidylinositol deacetylase (EC 3.5.1.89). Genes: PIGL (A0A6J0HSP9)
  a 6-(N-acetyl-alpha-D-glucosaminyl)-1-(1,2-diacyl-sn-glycero-3-phospho)-1D-myo-inositol + H2O = a 6-(alpha-D-glucosaminyl)-1-(1,2-diacyl-sn-glycero-3-phospho)-1D-myo-inositol + acetate [RHEA:11660]
Member: phosphatidylinositol N-acetylglucosaminyltransferase (EC 2.4.1.198). Genes: PIGA (A0A6J0H0Y0)
  a 1,2-diacyl-sn-glycero-3-phospho-(1D-myo-inositol) + UDP-N-acetyl-alpha-D-glucosamine = a 6-(N-acetyl-alpha-D-glucosaminyl)-1-(1,2-diacyl-sn-glycero-3-phospho)-1D-myo-inositol + UDP + H(+) [RHEA:14789]
Other members. Genes: PIGN (A0A6J0GSH5), PIGF (A0A6J0GXX6), PIGC (A0A6J0HAX6), PIGO (A0A6J0HJ64), PIGW (A0A6J0HRQ4), PIGG (A0A6J0HTX1), PIGK (A0A6J0I0W2), PIGX (A0A6J0I527), PIGH (A0A6J0IES2), PIGV (A0A6J0IIX5), PIGS (A0A6J0IN25), PIGU (A0A6J0IYG2)

Pathway: glycosylphosphatidylinositol-anchor biosynthesis (glycolipid biosynthesis) in Lepidothrix coronata.
